Pathway: Non-homologous end-joining - Oryza glaberrima (African rice)
KEGG pathway ogl03450
Organism: Oryza glaberrima (African rice) (Eukaryotes > Plants > Monocots > Grass family)
Projected from a reference pathway through KEGG orthologs, so not all of it need apply to this organism.
Class: Genetic Information Processing > Replication and repair

Genes
  127779673: ATP-dependent DNA helicase 2 subunit KU70 isoform X1 [K10884]
  127767395: ATP-dependent DNA helicase 2 subunit KU80 [K10885]
  127777826: DNA polymerase lambda isoform X1 [K03512; EC 2.7.7.7, 4.2.99.-]
  127771204: putative DNA ligase 4 [K10777; EC 6.5.1.1]
  127765842: DNA repair protein XRCC4 [K10886]
  127761977: DNA repair protein RAD50 isoform X1 [K10866; EC 3.6.-.-]
  127770692: double-strand break repair protein MRE11 [K10865]
  127767620: flap endonuclease 1-B [K04799; EC 3.1.-.-]
  127773412: flap endonuclease 1-A [K04799; EC 3.1.-.-]
